Oxidative phosphorylation in Pluvianellus socialis

Class: Energy metabolism. Proteins placed by automatic annotation (unreviewed entries).

Other members. Genes: Cox7c (PLUSOC_R02616, A0A7L3CQR0), Cox6a1 (PLUSOC_R13286, A0A7L3CQZ4), Cox7b (PLUSOC_R04778, A0A7L3CT77), Cox8a (PLUSOC_R05466, A0A7L3CZS5), Cox4i1 (PLUSOC_R05640, A0A7L3D5S1), Cox5a (PLUSOC_R00696, A0A7L3DQ53)
